A KEGG organism pathway
Organism: Agarivorans sediminis (Prokaryotes > Bacteria > other Gammaproteobacteria > Agarivorans)
Projected from a reference pathway through KEGG orthologs, so not all of it need apply to this organism.

## Reactions
- Trinitrotoluene => 4-Hydroxylamino-2,6-dinitrotoluene. Trinitrotoluene + 2 NADPH + 2 H+ <=> 4-Hydroxylamino-2,6-dinitrotoluene + 2 NADP+ + H2O (R08014, EC 1.-.-.-). Catalysed by N-ethylmaleimide reductase: M0C34_04300, M0C34_13770.
- Trinitrotoluene => 4-Hydroxylamino-2,6-dinitrotoluene. Trinitrotoluene + 2 NADH + 2 H+ <=> 4-Hydroxylamino-2,6-dinitrotoluene + 2 NAD+ + H2O (R08017, EC 1.-.-.-). Catalysed by N-ethylmaleimide reductase: M0C34_04300, M0C34_13770.
- Trinitrotoluene => 2-Hydroxylamino-4,6-dinitrotoluene. Trinitrotoluene + 2 NADH + 2 H+ <=> 2-Hydroxylamino-4,6-dinitrotoluene + 2 NAD+ + H2O (R08042, EC 1.-.-.-). Catalysed by N-ethylmaleimide reductase: M0C34_04300, M0C34_13770.

This pathway is Nitrotoluene degradation - Agarivorans sediminis.
KEGG pathway agz00633
Class: Metabolism > Xenobiotics biodegradation and metabolism
